Pantothenate and CoA biosynthesis - Meyerozyma guilliermondii
KEGG pathway pgu00770
Organism: Meyerozyma guilliermondii (Eukaryotes > Fungi > Ascomycetes > Pichiomycetes)
Genes are placed on KEGG's reference pathway by orthology. The organism may not use every step.
Class: Metabolism > Metabolism of cofactors and vitamins

## Coenzyme A biosynthesis, pantothenate => CoA (module M00120, complete in this genome)
(1) Pantothenate => D-4'-Phosphopantothenate. ATP + Pantothenate <=> ADP + D-4'-Phosphopantothenate (R03018, EC 2.7.1.33). Catalysed by type II pantothenate kinase: PGUG_03172.
(2) D-4'-Phosphopantothenate => (R)-4'-Phosphopantothenoyl-L-cysteine. ATP + D-4'-Phosphopantothenate + L-Cysteine <=> AMP + Diphosphate + (R)-4'-Phosphopantothenoyl-L-cysteine (R04230, EC 6.3.2.51). Catalysed by phosphopantothenate---cysteine ligase (ATP): PGUG_02000.
(3) (R)-4'-Phosphopantothenoyl-L-cysteine => Pantetheine 4'-phosphate. (R)-4'-Phosphopantothenoyl-L-cysteine <=> Pantetheine 4'-phosphate + CO2 (R03269, EC 4.1.1.36). Catalysed by phosphopantothenoylcysteine decarboxylase: PGUG_03248, PGUG_02738.
(4) Pantetheine 4'-phosphate <=> Dephospho-CoA. ATP + Pantetheine 4'-phosphate <=> Diphosphate + Dephospho-CoA (R03035, EC 2.7.7.3). Catalysed by pantetheine-phosphate adenylyltransferase: PGUG_03555.
(5) Dephospho-CoA => CoA. ATP + Dephospho-CoA <=> ADP + CoA (R00130, EC 2.7.1.24). Catalysed by dephospho-CoA kinase: PGUG_04358.

## Pantothenate biosynthesis, 2-oxoisovalerate/spermine => pantothenate (module M00913, complete in this genome)
(1) 3-Methyl-2-oxobutanoic acid => 2-Dehydropantoate. 5,10-Methylenetetrahydrofolate + 3-Methyl-2-oxobutanoic acid + H2O <=> Tetrahydrofolate + 2-Dehydropantoate (R01226, EC 2.1.2.11). Catalysed by 3-methyl-2-oxobutanoate hydroxymethyltransferase: PGUG_02730.
(2) 2-Dehydropantoate <=> (R)-Pantoate. (R)-Pantoate + NADP+ <=> 2-Dehydropantoate + NADPH + H+ (R02472, EC 1.1.1.169). Catalysed by 2-dehydropantoate 2-reductase: PGUG_04359.
(3) New starting compound: Spermine => 3-Aminopropanal. Spermine + Oxygen + H2O <=> Spermidine + 3-Aminopropanal + Hydrogen peroxide (R09076, EC 1.5.3.17). Catalysed by polyamine oxidase: PGUG_01595.
(4) 3-Aminopropanal => beta-Alanine. 3-Aminopropanal + NAD+ + H2O <=> beta-Alanine + NADH + H+ (R00904, EC 1.2.1.3). Catalysed by aldehyde dehydrogenase (NAD+): PGUG_02735, PGUG_05452, PGUG_03008, PGUG_02417, PGUG_04505, PGUG_02904, PGUG_00081.
(5) (R)-Pantoate + beta-Alanine => Pantothenate. ATP + (R)-Pantoate + beta-Alanine <=> AMP + Diphosphate + Pantothenate (R02473, EC 6.3.2.1). Catalysed by pantoate--beta-alanine ligase: PGUG_05447.

## Further reactions
L-Valine <=> 3-Methyl-2-oxobutanoic acid. L-Valine + 2-Oxoglutarate <=> 3-Methyl-2-oxobutanoic acid + L-Glutamate (R01214, EC 2.6.1.42). Catalysed by branched-chain amino acid aminotransferase: PGUG_02458.
CoA + Apo-[acyl-carrier protein] => Acyl-carrier protein + Adenosine 3',5'-bisphosphate. CoA + Apo-[acyl-carrier protein] <=> Adenosine 3',5'-bisphosphate + Acyl-carrier protein (R01625, EC 2.7.8.7, 2.7.8.-). Catalysed by holo-[acyl-carrier protein] synthase: PGUG_04040; 4'-phosphopantetheinyl transferase: PGUG_00079.
Pyruvate => (S)-2-Acetolactate. (S)-2-Acetolactate + CO2 <=> 2 Pyruvate (R00226, EC 2.2.1.6). Catalysed by acetolactate synthase I/II/III large subunit: PGUG_00676; acetolactate synthase I/III small subunit: PGUG_01631.
(S)-2-Acetolactate => (R)-2,3-Dihydroxy-3-methylbutanoate. (R)-2,3-Dihydroxy-3-methylbutanoate + NADP+ <=> (S)-2-Acetolactate + NADPH + H+ (R04439, EC 1.1.1.86). Catalysed by ketol-acid reductoisomerase: PGUG_01529.
(R)-2,3-Dihydroxy-3-methylbutanoate => 3-Methyl-2-oxobutanoic acid. (R)-2,3-Dihydroxy-3-methylbutanoate <=> 3-Methyl-2-oxobutanoic acid + H2O (R04441, EC 4.2.1.9). Catalysed by dihydroxy-acid dehydratase: PGUG_00520.
5,6-Dihydrouracil => 3-Ureidopropionate. 5,6-Dihydrouracil + H2O <=> 3-Ureidopropionate (R02269, EC 3.5.2.2). Catalysed by dihydropyrimidinase: PGUG_02349.
Pantetheine => Pantetheine 4'-phosphate. ATP + Pantetheine <=> ADP + Pantetheine 4'-phosphate (R02971, EC 2.7.1.33). Catalysed by type II pantothenate kinase: PGUG_03172.
N-((R)-Pantothenoyl)-L-cysteine => (R)-4'-Phosphopantothenoyl-L-cysteine. ATP + N-((R)-Pantothenoyl)-L-cysteine <=> ADP + (R)-4'-Phosphopantothenoyl-L-cysteine (R04391, EC 2.7.1.33). Catalysed by type II pantothenate kinase: PGUG_03172.

## Modules complete in this genome
Valine/isoleucine biosynthesis, pyruvate => valine / 2-oxobutanoate => isoleucine (M00019)
Coenzyme A biosynthesis, pantothenate => CoA (M00120)
Pantothenate biosynthesis, 2-oxoisovalerate/spermine => pantothenate (M00913)
